L-tryptophan biosynthesis in Cuscuta australis

Class: Amino-acid biosynthesis. Proteins placed by automatic annotation (unreviewed entries).

Sub-pathway: L-tryptophan from chorismate
Step 4 of 5: indole-3-glycerol-phosphate synthase (EC 4.1.1.48). Genes: DM860_011295 (A0A328DPG3)
  1-(2-carboxyphenylamino)-1-deoxy-D-ribulose 5-phosphate + H(+) = (1S,2R)-1-C-(indol-3-yl)glycerol 3-phosphate + CO2 + H2O [RHEA:23476]
Step 5 of 5: tryptophan synthase (EC 4.2.1.20). Genes: DM860_008671 (A0A328DAK7), DM860_001201 (A0A328DXH5)
  (1S,2R)-1-C-(indol-3-yl)glycerol 3-phosphate + L-serine = D-glyceraldehyde 3-phosphate + L-tryptophan + H2O [RHEA:10532]

Not placed at a step:
Other members. Genes: DM860_003853 (A0A328CXE2), DM860_000033 (A0A328CZ47), DM860_012146 (A0A328DEL6), DM860_010799 (A0A328E031)
